Transport, Inner Membrane in Kozakia baliensis DSM 14400
Subsystem of EMBL GEMs Kozakia baliensis DSM 14400, a genome-scale metabolic model of Kozakia baliensis DSM 14400. It holds 137 reactions and 33 genes.
The model file names no subsystems; reactions are grouped by the subsystem or pathway that their identifiers have in BiGG, VMH, KEGG or MetaCyc, so a group may be only a fragment of its pathway.

- 1,2-Diacyl-sn-glycerol (dihexadec-9-enoyl, n-C16:1) [periplasm] -> 1,2-Diacyl-sn-glycerol (dihexadec-9-enoyl, n-C16:1) [cytosol]. 1,2 diacylglycerol transport via flipping (periplasm to cytoplasm, n-C16:1), no gene assigned.
- 2-hexadec-9-enoyl-sn-glycerol 3-phosphate [periplasm] -> 2-hexadec-9-enoyl-sn-glycerol 3-phosphate [cytosol]. 2-Acyl-sn-glycero-3-phosphatidate (n-C16:1) transporter via facilitated diffusion (periplasm), no gene assigned.
- 2-Acyl-sn-glycero-3-phosphoethanolamine (n-C12:0) [periplasm] -> 2-Acyl-sn-glycero-3-phosphoethanolamine (n-C12:0) [cytosol]. 2-Acyl-sn-glycero-3-phosphoethanolamine (n-C12:0) transporter via facilitated diffusion (periplasm), no gene assigned.
- 2-Acyl-sn-glycero-3-phosphoethanolamine (n-C14:0) [periplasm] -> 2-Acyl-sn-glycero-3-phosphoethanolamine (n-C14:0) [cytosol]. 2-Acyl-sn-glycero-3-phosphoethanolamine (n-C14:0) transporter via facilitated diffusion (periplasm), no gene assigned.
- 2-Acyl-sn-glycero-3-phosphoethanolamine (n-C14:1) [periplasm] -> 2-Acyl-sn-glycero-3-phosphoethanolamine (n-C14:1) [cytosol]. 2-Acyl-sn-glycero-3-phosphoethanolamine (n-C14:1) transporter via facilitated diffusion (periplasm), no gene assigned.
- 2-Acyl-sn-glycero-3-phosphoethanolamine (n-C16:0) [periplasm] -> 2-Acyl-sn-glycero-3-phosphoethanolamine (n-C16:0) [cytosol]. 2-Acyl-sn-glycero-3-phosphoethanolamine (n-C16:0) transporter via facilitated diffusion (periplasm), no gene assigned.
- 2-Acyl-sn-glycero-3-phosphoethanolamine (n-C16:1) [periplasm] -> 2-Acyl-sn-glycero-3-phosphoethanolamine (n-C16:1) [cytosol]. 2-Acyl-sn-glycero-3-phosphoethanolamine (n-C16:1) transporter via facilitated diffusion (periplasm), no gene assigned.
- 2-Acyl-sn-glycero-3-phosphoethanolamine (n-C18:1) [periplasm] -> 2-Acyl-sn-glycero-3-phosphoethanolamine (n-C18:1) [cytosol]. 2-Acyl-sn-glycero-3-phosphoethanolamine (n-C18:1) transporter via facilitated diffusion (periplasm), no gene assigned.
- 2-Acyl-sn-glycero-3-phosphoglycerol (n-C12:0) [periplasm] -> 2-Acyl-sn-glycero-3-phosphoglycerol (n-C12:0) [cytosol]. 2-Acyl-sn-glycero-3-phosphoglycerol (n-C12:0) transporter via facilitated diffusion (periplasm), no gene assigned.
- 2-Acyl-sn-glycero-3-phosphoglycerol (n-C14:0) [periplasm] -> 2-Acyl-sn-glycero-3-phosphoglycerol (n-C14:0) [cytosol]. 2-Acyl-sn-glycero-3-phosphoglycerol (n-C14:0) transporter via facilitated diffusion (periplasm), no gene assigned.
- 2-Acyl-sn-glycero-3-phosphoglycerol (n-C16:0) [periplasm] -> 2-Acyl-sn-glycero-3-phosphoglycerol (n-C16:0) [cytosol]. 2-Acyl-sn-glycero-3-phosphoglycerol (n-C16:0) transporter via facilitated diffusion (periplasm), no gene assigned.
- 2-Acyl-sn-glycero-3-phosphoglycerol (n-C16:1) [periplasm] -> 2-Acyl-sn-glycero-3-phosphoglycerol (n-C16:1) [cytosol]. 2-Acyl-sn-glycero-3-phosphoglycerol (n-C16:1) transporter via facilitated diffusion (periplasm), no gene assigned.
- 2-Acyl-sn-glycero-3-phosphoglycerol (n-C18:0) [periplasm] -> 2-Acyl-sn-glycero-3-phosphoglycerol (n-C18:0) [cytosol]. 2-Acyl-sn-glycero-3-phosphoglycerol (n-C18:0) transporter via facilitated diffusion (periplasm), no gene assigned.
- 2-Acyl-sn-glycero-3-phosphoglycerol (n-C18:1) [periplasm] -> 2-Acyl-sn-glycero-3-phosphoglycerol (n-C18:1) [cytosol]. 2-Acyl-sn-glycero-3-phosphoglycerol (n-C18:1) transporter via facilitated diffusion (periplasm), no gene assigned.
- H+ [periplasm] + 2-Dehydro-D-gluconate [periplasm] -> H+ [cytosol] + 2-Dehydro-D-gluconate [cytosol]. 2DHGLCNkt tpp, no gene assigned.
- Phosphate [cytosol] + D-Glycerate 2-phosphate [periplasm] -> D-Glycerate 2-phosphate [cytosol] + Phosphate [periplasm]. D Glycerate 2 phosphate phosphate antiporter periplasm, no gene assigned.
- 3-Hydroxypropanoate [cytosol] + H+ [cytosol] -> 3-Hydroxypropanoate [periplasm] + H+ [periplasm]. 3-hydroxypropionate transport via proton symport (periplasm), no gene assigned.
- Phosphate [cytosol] + 3-Phospho-D-glycerate [periplasm] -> 3-Phospho-D-glycerate [cytosol] + Phosphate [periplasm]. 3 Phospho D glycerate phosphate antiporter periplasm, no gene assigned.
- H+ [periplasm] + 4-Hydroxyphenylacetate [periplasm] -> H+ [cytosol] + 4-Hydroxyphenylacetate [cytosol]. 4 hydroxyphenylacetate transport in via proton symport periplasm, encoded by WP_070402489.1 or WP_070403559.1.
- H+ [periplasm] + 4-Hydroxy-L-threonine [periplasm] <-> 4-Hydroxy-L-threonine [cytosol] + H+ [cytosol]. 4-hydroxy-L-threonine transport, no gene assigned.
- Cis-Aconitate [periplasm] -> Cis-Aconitate [cytosol]. Cisaconitate transport periplasm, no gene assigned.
- Acetate [periplasm] + H+ [periplasm] <-> Acetate [cytosol] + H+ [cytosol]. Acetate reversible transport via proton symport (periplasm), encoded by WP_070403024.1.
- ATP [cytosol] + H2O [cytosol] + D-Alanyl-D-alanine [periplasm] -> ADP [cytosol] + D-Alanyl-D-alanine [cytosol] + H+ [cytosol] + Phosphate [cytosol]. D-alanyl-D-alanine (DalaDala) transport via ABC system (periplasm), no gene assigned.
- ATP [cytosol] + H2O [cytosol] + L-Arginine [periplasm] -> ADP [cytosol] + L-Arginine [cytosol] + H+ [cytosol] + Phosphate [cytosol]. L-arginine transport via ABC system (periplasm) (EC 3.6.3.21), encoded by WP_070401987.1 and WP_083278284.1.
- Agmatine [cytosol] + L-Arginine [periplasm] <-> L-Arginine [cytosol] + Agmatine [periplasm]. Arginine/agmatine antiport (periplasm), no gene assigned.
- L-Asparagine [periplasm] + H+ [periplasm] <-> L-Asparagine [cytosol] + H+ [cytosol]. L-asparagine reversible transport via proton symport (periplasm), encoded by WP_070403023.1.
- Arsenite [cytosol] + ATP [cytosol] + H2O [cytosol] -> ADP [cytosol] + H+ [cytosol] + Phosphate [cytosol] + Arsenite [periplasm]. Arsenite efflux via ATP hydrolysis (periplasm) (EC 3.6.3.16), encoded by WP_070403988.1.
- H+ [periplasm] + Arsenate [periplasm] <-> Arsenate [cytosol] + H+ [cytosol]. Arsenate reversible transport via symport (periplasm), no gene assigned.
- L-Aspartate [periplasm] + 2 H+ [periplasm] -> L-Aspartate [cytosol] + 2 H+ [cytosol]. Aspartate transport via proton symport (2 H) (periplasm), encoded by WP_070403024.1.
- L-Aspartate [periplasm] + H+ [periplasm] -> L-Aspartate [cytosol] + H+ [cytosol]. L-aspartate transport in via proton symport (periplasm), encoded by WP_070403024.1.
- ATP [cytosol] + H2O [cytosol] + Butanesulfonate [periplasm] -> ADP [cytosol] + Butanesulfonate [cytosol] + H+ [cytosol] + Phosphate [cytosol]. Butanesulfonate transport via ABC system (periplasm), no gene assigned.
- Butyrate (n-C4:0) [periplasm] + H+ [periplasm] <-> Butyrate (n-C4:0) [cytosol] + H+ [cytosol]. Butyrate transport via proton symport, reversible (periplasm), no gene assigned.
- H+ [periplasm] + Benzoate [periplasm] -> H+ [cytosol] + Benzoate [cytosol]. Benzoate transport in via proton symport (periplasm), encoded by WP_070403024.1.
- ATP [cytosol] + H2O [cytosol] + Cys-Gly [periplasm] -> ADP [cytosol] + Cys-Gly [cytosol] + H+ [cytosol] + Phosphate [cytosol]. L-Cysteinylglycine (Cys-Gly) transport via ABC system (periplasm), no gene assigned.
- Citrate [periplasm] + H+ [periplasm] -> Citrate [cytosol] + H+ [cytosol]. CITt kt, encoded by WP_070404258.1.
- CO2 [periplasm] <-> CO2 [cytosol]. CO2 transporter via diffusion (periplasm), spontaneous (no gene).
- H+ [periplasm] + D-Lactate [periplasm] <-> H+ [cytosol] + D-Lactate [cytosol]. D-lactate transport via proton symport (periplasm), encoded by WP_070403301.1.
- H+ [periplasm] + Deoxyribose [periplasm] <-> H+ [cytosol] + Deoxyribose [cytosol]. Deoxy D ribose transport via proton symport periplasm, encoded by WP_029603790.1.
- H+ [periplasm] + 1-deoxy-D-xylulose [periplasm] -> 1-deoxy-D-xylulose [cytosol] + H+ [cytosol]. 1-deoxy-d-xyluose transport, no gene assigned.
- ATP [cytosol] + H2O [cytosol] + Ethanesulfonate [periplasm] -> ADP [cytosol] + Ethanesulfonate [cytosol] + H+ [cytosol] + Phosphate [cytosol]. Ethanesulfonate transport via ABC system (periplasm), no gene assigned.
- Ethanol [periplasm] + H+ [periplasm] -> Ethanol [cytosol] + H+ [cytosol]. Ethanol reversible transport via proton symport (periplasm), no gene assigned.
- Ethanol [periplasm] <-> Ethanol [cytosol]. Ethanol reversible transport via diffusion (periplasm), spontaneous (no gene).
- GTP [cytosol] + H2O [cytosol] + Fe2+ [periplasm] -> Fe2+ [cytosol] + GDP [cytosol] + H+ [cytosol] + Phosphate [cytosol]. Iron (II) transport via ABC system (GTP) (periplasm), encoded by WP_035979187.1.
- GTP [cytosol] + H2O [cytosol] + Fe3+ [periplasm] -> Fe3+ [cytosol] + GDP [cytosol] + H+ [cytosol] + Phosphate [cytosol]. Iron (III) transport via ABC system (GTP) (periplasm), encoded by WP_035979187.1.
- Formamide [cytosol] <-> Formamide [periplasm]. Formamide transport, no gene assigned.
- L-Fucose [periplasm] + H+ [periplasm] <-> L-Fucose [cytosol] + H+ [cytosol]. L-fucose transport via proton symport (periplasm), encoded by WP_070404290.1.
- Fumarate [periplasm] + 2 H+ [periplasm] -> Fumarate [cytosol] + 2 H+ [cytosol]. Fumarate transport via proton symport (2 H) (periplasm), encoded by WP_070403024.1.
- D-Galactose [periplasm] + H+ [periplasm] -> D-Galactose [cytosol] + H+ [cytosol]. D-galactose transport in via proton symport (periplasm), encoded by WP_070402046.1.
- D-Galacturonate [periplasm] + H+ [periplasm] <-> D-Galacturonate [cytosol] + H+ [cytosol]. D-galacturonate transport via proton symport, reversible (periplasm), no gene assigned.
- D-Gluconate [periplasm] + H+ [periplasm] <-> D-Gluconate [cytosol] + H+ [cytosol]. D-gluconate transport via proton symport, reversible (periplasm), encoded by WP_070402234.1.
- D-Glucose [periplasm] + H+ [periplasm] -> D-Glucose [cytosol] + H+ [cytosol]. D-glucose transport in via proton symport (periplasm), encoded by WP_070402046.1.
- D-Glucuronate [periplasm] + H+ [periplasm] <-> D-Glucuronate [cytosol] + H+ [cytosol]. D-glucuronate transport via proton symport, reversible (periplasm), no gene assigned.
- ATP [cytosol] + H2O [cytosol] + L-Glutamine [periplasm] -> ADP [cytosol] + L-Glutamine [cytosol] + H+ [cytosol] + Phosphate [cytosol]. L-glutamine transport via ABC system (periplasm) (EC 3.6.3.21), encoded by WP_070401987.1 and WP_083278284.1.
- L-Glutamate [periplasm] + H+ [periplasm] <-> L-Glutamate [cytosol] + H+ [cytosol]. L-glutamate transport via proton symport, reversible (periplasm), encoded by WP_070403024.1.
- 4-Aminobutanoate [cytosol] + L-Glutamate [periplasm] <-> L-Glutamate [cytosol] + 4-Aminobutanoate [periplasm]. 4-aminobutyrate/glutamate antiport (periplasm), no gene assigned.
- 4-Aminobutanoate [periplasm] + H+ [periplasm] -> 4-Aminobutanoate [cytosol] + H+ [cytosol]. 4-aminobutyrate transport in via proton symport (periplasm), encoded by WP_070403078.1.
- Phosphate [cytosol] + Glycerol 3-phosphate [periplasm] -> Glycerol 3-phosphate [cytosol] + Phosphate [periplasm]. Glycerol-3-phosphate : phosphate antiporter (periplasm), no gene assigned.
- Glycolate [periplasm] + H+ [periplasm] <-> Glycolate [cytosol] + H+ [cytosol]. Glycolate transport via proton symport, reversible (periplasm), encoded by WP_070403301.1.
- Glycerol [cytosol] <-> Glycerol [periplasm]. Glycerol transport via channel (periplasm), spontaneous (no gene).
- ATP [cytosol] + Reduced glutathione [cytosol] + H2O [cytosol] -> ADP [cytosol] + H+ [cytosol] + Phosphate [cytosol] + Reduced glutathione [periplasm]. Glutathione export via ABC system (cytoplasm to periplasm), no gene assigned.
- Guanine [periplasm] <-> Guanine [cytosol]. Guanine transport via diffusion (periplasm), no gene assigned.
- H2O [periplasm] <-> H2O [cytosol]. H2O transport via diffusion (periplasm), spontaneous (no gene).
- H2 [periplasm] <-> H2 [cytosol]. Hydrogen transport diffusion (periplasm), spontaneous (no gene).
- H+ [periplasm] + Hexanoate (n-C6:0) [periplasm] <-> H+ [cytosol] + Hexanoate (n-C6:0) [cytosol]. Hexanoate transport via proton symport, reversible (periplasm), no gene assigned.
- ATP [cytosol] + H2O [cytosol] + L-Histidine [periplasm] -> ADP [cytosol] + H+ [cytosol] + L-Histidine [cytosol] + Phosphate [cytosol]. L-histidine transport via ABC system (periplasm) (EC 3.6.3.21), encoded by WP_070401987.1 and WP_083278284.1.
- H+ [periplasm] + L-Histidine [periplasm] <-> H+ [cytosol] + L-Histidine [cytosol]. L-histidine reversible transport via proton symport (periplasm), no gene assigned.
- Hypoxanthine [periplasm] <-> Hypoxanthine [cytosol]. Hypoxanthine transport (periplasm), no gene assigned.
- H+ [periplasm] + Isocitrate [periplasm] <-> H+ [cytosol] + Isocitrate [cytosol]. ICITt kt, encoded by WP_070404258.1.
- H+ [periplasm] + L-Isoleucine [periplasm] <-> H+ [cytosol] + L-Isoleucine [cytosol]. L-isoleucine reversible transport via proton symport (periplasm), no gene assigned.
- ATP [cytosol] + H2O [cytosol] + Isethionic acid [periplasm] -> ADP [cytosol] + H+ [cytosol] + Isethionic acid [cytosol] + Phosphate [cytosol]. Isethionate transport via ABC system (periplasm), no gene assigned.
- ATP [cytosol] + H2O [cytosol] + KDO(2)-lipid IV(A) [cytosol] -> ADP [cytosol] + H+ [cytosol] + Phosphate [cytosol] + KDO(2)-lipid IV(A) [periplasm]. KDO(2)-lipid IV A transport via ABC system (periplasm), encoded by WP_083278417.1.
- H+ [periplasm] + L-Lactate [periplasm] <-> H+ [cytosol] + L-Lactate [cytosol]. L-lactate reversible transport via proton symport (periplasm), encoded by WP_070403301.1.
- ATP [cytosol] + H2O [cytosol] + L-Lysine [periplasm] -> ADP [cytosol] + H+ [cytosol] + L-Lysine [cytosol] + Phosphate [cytosol]. L-lysine transport via ABC system (periplasm) (EC 3.6.3.21), encoded by WP_070401987.1 and WP_083278284.1.
- 2 H+ [periplasm] + L-Malate [periplasm] -> 2 H+ [cytosol] + L-Malate [cytosol]. Malate transport via proton symport (2 H) (periplasm), encoded by WP_070403024.1.
- Methanol [periplasm] <-> Methanol [cytosol]. Methanol reversible transport via diffusion (periplasm), spontaneous (no gene).
- H+ [periplasm] + Mn2+ [periplasm] -> H+ [cytosol] + Mn2+ [cytosol]. Manganese (Mn+2) transport in via proton symport (periplasm), encoded by WP_070402899.1.
- ATP [cytosol] + H2O [cytosol] + Methanesulfonate [periplasm] -> ADP [cytosol] + H+ [cytosol] + Methanesulfonate [cytosol] + Phosphate [cytosol]. Methanesulfonate transport via ABC system (periplasm), no gene assigned.
- 2 H+ [periplasm] + Oxaloacetate [periplasm] -> 2 H+ [cytosol] + Oxaloacetate [cytosol]. Oxaloacetate transport via proton symport 2 H  periplasm, encoded by WP_070403242.1.
- Formate [cytosol] + Oxalate [periplasm] <-> Oxalate [cytosol] + Formate [periplasm]. Oxalate:Formate antiporter (periplasm), no gene assigned.
- ATP [cytosol] + H2O [cytosol] + 1,2-didodecanoyl-sn-glycerol 3-phosphate [cytosol] -> ADP [cytosol] + H+ [cytosol] + Phosphate [cytosol] + 1,2-didodecanoyl-sn-glycerol 3-phosphate [periplasm]. Phosphatidate transport via ABC system (n-C12:0, periplasm), encoded by WP_083278417.1.
- ATP [cytosol] + H2O [cytosol] + 1,2-ditetradecanoyl-sn-glycerol 3-phosphate [cytosol] -> ADP [cytosol] + H+ [cytosol] + Phosphate [cytosol] + 1,2-ditetradecanoyl-sn-glycerol 3-phosphate [periplasm]. Phosphatidate transport via ABC system (n-C14:0, periplasm), encoded by WP_083278417.1.
- ATP [cytosol] + H2O [cytosol] + 1,2-ditetradec-7-enoyl-sn-glycerol 3-phosphate [cytosol] -> ADP [cytosol] + H+ [cytosol] + Phosphate [cytosol] + 1,2-ditetradec-7-enoyl-sn-glycerol 3-phosphate [periplasm]. Phosphatidate transport via ABC system (n-C14:1, periplasm), encoded by WP_083278417.1.
- ATP [cytosol] + H2O [cytosol] + 1,2-dihexadecanoyl-sn-glycerol 3-phosphate [cytosol] -> ADP [cytosol] + H+ [cytosol] + Phosphate [cytosol] + 1,2-dihexadecanoyl-sn-glycerol 3-phosphate [periplasm]. Phosphatidate transport via ABC system (n-C16:0, periplasm), encoded by WP_083278417.1.
- ATP [cytosol] + H2O [cytosol] + 1,2-dihexadec-9-enoyl-sn-glycerol 3-phosphate [cytosol] -> ADP [cytosol] + H+ [cytosol] + Phosphate [cytosol] + 1,2-dihexadec-9-enoyl-sn-glycerol 3-phosphate [periplasm]. Phosphatidate transport via ABC system (n-C16:1, periplasm), encoded by WP_083278417.1.
- ATP [cytosol] + H2O [cytosol] + 1,2-dioctadecanoyl-sn-glycerol 3-phosphate [cytosol] -> ADP [cytosol] + H+ [cytosol] + Phosphate [cytosol] + 1,2-dioctadecanoyl-sn-glycerol 3-phosphate [periplasm]. Phosphatidate transport via ABC system (n-C18:0, periplasm), encoded by WP_083278417.1.
- ATP [cytosol] + H2O [cytosol] + 1,2-dioctadec-11-enoyl-sn-glycerol 3-phosphate [cytosol] -> ADP [cytosol] + H+ [cytosol] + Phosphate [cytosol] + 1,2-dioctadec-11-enoyl-sn-glycerol 3-phosphate [periplasm]. Phosphatidate transport via ABC system (n-C18:1, periplasm), encoded by WP_083278417.1.
- Sodium [periplasm] + Phenylacetic acid [periplasm] <-> Sodium [cytosol] + Phenylacetic acid [cytosol]. Phenylacetic acid transport via sodium symport MSF, no gene assigned.
- ATP [cytosol] + H2O [cytosol] + Phosphatidylethanolamine (didodecanoyl, n-C12:0) [cytosol] -> ADP [cytosol] + H+ [cytosol] + Phosphate [cytosol] + Phosphatidylethanolamine (didodecanoyl, n-C12:0) [periplasm]. Phosphatidylethanolamine transport via ABC system (n-C12:0, periplasm), encoded by WP_083278417.1 or WP_083278438.1.
- ATP [cytosol] + H2O [cytosol] + Phosphatidylethanolamine (ditetradecanoyl, n-C14:0) [cytosol] -> ADP [cytosol] + H+ [cytosol] + Phosphate [cytosol] + Phosphatidylethanolamine (ditetradecanoyl, n-C14:0) [periplasm]. Phosphatidylethanolamine transport via ABC system (n-C14:0, periplasm), encoded by WP_083278417.1.
- ATP [cytosol] + H2O [cytosol] + Phosphatidylethanolamine (ditetradec-7-enoyl, n-C14:1) [cytosol] -> ADP [cytosol] + H+ [cytosol] + Phosphate [cytosol] + Phosphatidylethanolamine (ditetradec-7-enoyl, n-C14:1) [periplasm]. Phosphatidylethanolamine transport via ABC system (n-C14:1, periplasm), encoded by WP_083278417.1.
- ATP [cytosol] + H2O [cytosol] + Phosphatidylethanolamine (dihexadecanoyl, n-C16:0) [cytosol] -> ADP [cytosol] + H+ [cytosol] + Phosphate [cytosol] + Phosphatidylethanolamine (dihexadecanoyl, n-C16:0) [periplasm]. Phosphatidylethanolamine transport via ABC system (n-C16:0, periplasm), encoded by WP_083278417.1 or WP_083278438.1.
- ATP [cytosol] + H2O [cytosol] + Phosphatidylethanolamine (dihexadec-9enoyl, n-C16:1) [cytosol] -> ADP [cytosol] + H+ [cytosol] + Phosphate [cytosol] + Phosphatidylethanolamine (dihexadec-9enoyl, n-C16:1) [periplasm]. Phosphatidylethanolamine transport via ABC system (n-C16:1, periplasm), encoded by WP_083278417.1 or WP_083278438.1.
- ATP [cytosol] + H2O [cytosol] + Phosphatidylethanolamine (dioctadecanoyl, n-C18:0) [cytosol] -> ADP [cytosol] + H+ [cytosol] + Phosphate [cytosol] + Phosphatidylethanolamine (dioctadecanoyl, n-C18:0) [periplasm]. Phosphatidylethanolamine transport via ABC system (n-C18:0, periplasm), encoded by WP_083278417.1 or WP_083278438.1.
- ATP [cytosol] + H2O [cytosol] + Phosphatidylethanolamine (dioctadec-11-enoyl, n-C18:1) [cytosol] -> ADP [cytosol] + H+ [cytosol] + Phosphate [cytosol] + Phosphatidylethanolamine (dioctadec-11-enoyl, n-C18:1) [periplasm]. Phosphatidylethanolamine transport via ABC system (n-C18:1, periplasm), encoded by WP_083278417.1 or WP_083278438.1.
- ATP [cytosol] + H2O [cytosol] + Phosphatidylglycerol (didodecanoyl, n-C12:0) [cytosol] -> ADP [cytosol] + H+ [cytosol] + Phosphate [cytosol] + Phosphatidylglycerol (didodecanoyl, n-C12:0) [periplasm]. Phosphatidylglycerol transport via ABC system (n-C12:0, periplasm), encoded by WP_083278417.1.
- ATP [cytosol] + H2O [cytosol] + Phosphatidylglycerol (ditetradecanoyl, n-C14:0) [cytosol] -> ADP [cytosol] + H+ [cytosol] + Phosphate [cytosol] + Phosphatidylglycerol (ditetradecanoyl, n-C14:0) [periplasm]. Phosphatidylglycerol transport via ABC system (n-C14:0, periplasm), encoded by WP_083278417.1.
- ATP [cytosol] + H2O [cytosol] + Phosphatidylglycerol (ditetradec-7-enoyl, n-C14:1) [cytosol] -> ADP [cytosol] + H+ [cytosol] + Phosphate [cytosol] + Phosphatidylglycerol (ditetradec-7-enoyl, n-C14:1) [periplasm]. Phosphatidylglycerol transport via ABC system (n-C14:1, periplasm), encoded by WP_083278417.1.
- ATP [cytosol] + H2O [cytosol] + Phosphatidylglycerol (dihexadecanoyl, n-C16:0) [cytosol] -> ADP [cytosol] + H+ [cytosol] + Phosphate [cytosol] + Phosphatidylglycerol (dihexadecanoyl, n-C16:0) [periplasm]. Phosphatidylglycerol transport via ABC system (n-C16:0, periplasm), encoded by WP_083278417.1.
- ATP [cytosol] + H2O [cytosol] + Phosphatidylglycerol (dihexadec-9-enoyl, n-C16:1) [cytosol] -> ADP [cytosol] + H+ [cytosol] + Phosphate [cytosol] + Phosphatidylglycerol (dihexadec-9-enoyl, n-C16:1) [periplasm]. Phosphatidylglycerol transport via ABC system (n-C16:1, periplasm), encoded by WP_083278417.1.
- ATP [cytosol] + H2O [cytosol] + Phosphatidylglycerol (dioctadecanoyl, n-C18:0) [cytosol] -> ADP [cytosol] + H+ [cytosol] + Phosphate [cytosol] + Phosphatidylglycerol (dioctadecanoyl, n-C18:0) [periplasm]. Phosphatidylglycerol transport via ABC system (n-C18:0, periplasm), encoded by WP_083278417.1.
- ATP [cytosol] + H2O [cytosol] + Phosphatidylglycerol (dioctadec-11-enoyl, n-C18:1) [cytosol] -> ADP [cytosol] + H+ [cytosol] + Phosphate [cytosol] + Phosphatidylglycerol (dioctadec-11-enoyl, n-C18:1) [periplasm]. Phosphatidylglycerol transport via ABC system (n-C18:1, periplasm), encoded by WP_083278417.1.
- ATP [cytosol] + H2O [cytosol] + Phosphatidylglycerophosphate (didodecanoyl, n-C12:0) [cytosol] -> ADP [cytosol] + H+ [cytosol] + Phosphate [cytosol] + Phosphatidylglycerophosphate (didodecanoyl, n-C12:0) [periplasm]. Phosphatidylglycerophosphate transport via ABC system (n-C12:0, periplasm), encoded by WP_083278417.1 or WP_083278438.1.
- ATP [cytosol] + H2O [cytosol] + Phosphatidylglycerophosphate (ditetradecanoyl, n-C14:0) [cytosol] -> ADP [cytosol] + H+ [cytosol] + Phosphate [cytosol] + Phosphatidylglycerophosphate (ditetradecanoyl, n-C14:0) [periplasm]. Phosphatidylglycerophosphate transport via ABC system (n-C14:0, periplasm), encoded by WP_083278417.1.
- ATP [cytosol] + H2O [cytosol] + Phosphatidylglycerophosphate (ditetradec-7-enoyl, n-C14:1) [cytosol] -> ADP [cytosol] + H+ [cytosol] + Phosphate [cytosol] + Phosphatidylglycerophosphate (ditetradec-7-enoyl, n-C14:1) [periplasm]. Phosphatidylglycerophosphate transport via ABC system (n-C14:1, periplasm), encoded by WP_083278417.1.
- ATP [cytosol] + H2O [cytosol] + Phosphatidylglycerophosphate (dihexadecanoyl, n-C16:0) [cytosol] -> ADP [cytosol] + H+ [cytosol] + Phosphate [cytosol] + Phosphatidylglycerophosphate (dihexadecanoyl, n-C16:0) [periplasm]. Phosphatidylglycerophosphate transport via ABC system (n-C16:0, periplasm), encoded by WP_083278417.1 or WP_083278438.1.
- ATP [cytosol] + H2O [cytosol] + Phosphatidylglycerophosphate (dihexadec-9-enoyl, n-C16:1) [cytosol] -> ADP [cytosol] + H+ [cytosol] + Phosphate [cytosol] + Phosphatidylglycerophosphate (dihexadec-9-enoyl, n-C16:1) [periplasm]. Phosphatidylglycerophosphate transport via ABC system (n-C16:1, periplasm), encoded by WP_083278417.1 or WP_083278438.1.
- ATP [cytosol] + H2O [cytosol] + Phosphatidylglycerophosphate (dioctadecanoyl, n-C18:0) [cytosol] -> ADP [cytosol] + H+ [cytosol] + Phosphate [cytosol] + Phosphatidylglycerophosphate (dioctadecanoyl, n-C18:0) [periplasm]. Phosphatidylglycerophosphate transport via ABC system (n-C18:0, periplasm), encoded by WP_083278417.1 or WP_083278438.1.
- ATP [cytosol] + H2O [cytosol] + Phosphatidylglycerophosphate (dioctadec-11-enoyl, n-C18:1) [cytosol] -> ADP [cytosol] + H+ [cytosol] + Phosphate [cytosol] + Phosphatidylglycerophosphate (dioctadec-11-enoyl, n-C18:1) [periplasm]. Phosphatidylglycerophosphate transport via ABC system (n-C18:1, periplasm), encoded by WP_083278417.1 or WP_083278438.1.
- H+ [periplasm] + L-Phenylalanine [periplasm] <-> H+ [cytosol] + L-Phenylalanine [cytosol]. L-phenylalanine reversible transport via proton symport (periplasm), encoded by WP_029604945.1.
- Sodium [periplasm] + Propionate (n-C3:0) [periplasm] -> Sodium [cytosol] + Propionate (n-C3:0) [cytosol]. Na+/Propionate symporter (periplasm), no gene assigned.
- Pyridoxamine [periplasm] -> Pyridoxamine [cytosol]. Pyridoxamine import, no gene assigned.
- H+ [periplasm] + Pyruvate [periplasm] <-> H+ [cytosol] + Pyruvate [cytosol]. Pyruvate reversible transport via proton symport (periplasm), no gene assigned.
- ATP [cytosol] + H2O [cytosol] + D-Ribose [periplasm] -> ADP [cytosol] + H+ [cytosol] + Phosphate [cytosol] + D-Ribose [cytosol]. D-ribose transport via ABC system (periplasm) (EC 3.6.3.17), encoded by WP_070401872.1.
- H+ [periplasm] + Shikimate [periplasm] -> H+ [cytosol] + Shikimate [cytosol]. Shikimate transport in via proton symport (periplasm), encoded by WP_070403383.1.
- ATP [cytosol] + H2O [cytosol] + Sulfoacetate [periplasm] -> ADP [cytosol] + H+ [cytosol] + Phosphate [cytosol] + Sulfoacetate [cytosol]. Sulfoacetate transport via ABC system (periplasm), no gene assigned.
- ATP [cytosol] + H2O [cytosol] + Taurine [periplasm] -> ADP [cytosol] + H+ [cytosol] + Phosphate [cytosol] + Taurine [cytosol]. Taurine transport via ABC system (periplasm) (EC 3.6.3.36), no gene assigned.
- Toluene [periplasm] <-> Toluene [cytosol]. Toluene transport via diffusion, no gene assigned.
- H+ [periplasm] + L-Tyrosine [periplasm] <-> H+ [cytosol] + L-Tyrosine [cytosol]. L-tyrosine reversible transport via proton symport (periplasm), encoded by WP_029604945.1.
- ATP [cytosol] + H2O [cytosol] + D-Xylose [periplasm] -> ADP [cytosol] + H+ [cytosol] + Phosphate [cytosol] + D-Xylose [cytosol]. D-xylose transport via ABC system (periplasm), encoded by WP_070401829.1 and WP_070401830.1 and WP_083278262.1.
- H+ [periplasm] + D-Xylose [periplasm] -> H+ [cytosol] + D-Xylose [cytosol]. D-xylose transport in via proton symport (periplasm), encoded by WP_083278497.1.
- H+ [periplasm] + L-Xylulose [periplasm] -> H+ [cytosol] + L-Xylulose [cytosol]. L-xylulose transport in via proton symport (periplasm), no gene assigned.
- L-Arabinose [periplasm] + H+ [periplasm] <-> L-Arabinose [cytosol] + H+ [cytosol]. L-arabinose transport via proton symport (periplasm), encoded by WP_070403454.1.
- L-Arabinose [cytosol] + H+ [periplasm] -> H+ [cytosol] + L-Arabinose [periplasm]. L-arabinose transport via proton antiport (periplasm), encoded by WP_070402187.1 or WP_070403035.1.
- ATP [cytosol] + H2O [cytosol] + L-Cysteine [periplasm] -> ADP [cytosol] + L-Cysteine [cytosol] + H+ [cytosol] + Phosphate [cytosol]. L-cysteine uptake via ABC system (periplasm) (EC 3.6.3.21), no gene assigned.
- L-Cysteine [cytosol] -> L-Cysteine [periplasm]. L-cysteine export via facilitated transport, encoded by WP_070403115.1.
- H+ [periplasm] + D Arabinose [periplasm] -> H+ [cytosol] + D Arabinose [cytosol]. D-arabinose transport via proton symport (periplasm), encoded by WP_070403454.1.
- H+ [periplasm] + D Arabinose [cytosol] -> H+ [cytosol] + D Arabinose [periplasm]. D-arabinose transport via proton antiport (periplasm), encoded by WP_070402187.1.
- H+ [cytosol] + Indole [cytosol] -> H+ [periplasm] + Indole [periplasm]. Indole transport via proton symport, irreversible (periplasm), encoded by WP_083278343.1 or (WP_070402445.1 and WP_083278343.1) or (WP_070402445.1 and WP_083278343.1 and WP_083278376.1).
- H+ [periplasm] + Indole [periplasm] <-> H+ [cytosol] + Indole [cytosol]. Indole transport via proton symport, reversible (periplasm), no gene assigned.
- Lactose [cytosol] + H+ [periplasm] -> H+ [cytosol] + Lactose [periplasm]. Lactose transport via proton aniport (periplasm), encoded by WP_070402187.1 or WP_070403035.1.
- H+ [periplasm] + Lactose [periplasm] <-> H+ [cytosol] + Lactose [cytosol]. Lactose transport via proton symport (periplasm), no gene assigned.
- H+ [periplasm] + Melibiose [periplasm] -> H+ [cytosol] + Melibiose [cytosol]. Melibiose transport in via symport (periplasm), no gene assigned.
- Melibiose [cytosol] + H+ [periplasm] -> H+ [cytosol] + Melibiose [periplasm]. Melibiose transport in via antiport (periplasm), encoded by WP_070402187.1 or WP_070403035.1.
- 2 H+ [periplasm] + Succinate [periplasm] -> 2 H+ [cytosol] + Succinate [cytosol]. Succinate transport via proton symport (2 H) (periplasm), encoded by WP_070403024.1.
- Succinate [cytosol] + H+ [periplasm] -> H+ [cytosol] + Succinate [periplasm]. Succinate transport out via proton antiport (periplasm), no gene assigned.
- L-Threonine [cytosol] + H+ [periplasm] -> H+ [cytosol] + L-Threonine [periplasm]. L-threonine efflux transport via proton antiport (periplasm), encoded by WP_070403242.1.
- H+ [periplasm] + L-Threonine [periplasm] <-> H+ [cytosol] + L-Threonine [cytosol]. L-threonine reversible transport via proton symport (periplasm), no gene assigned.

Genes: WP_070402489.1, WP_070403559.1, WP_070403078.1, WP_070403024.1, WP_070403454.1, WP_070402187.1, WP_070403035.1, WP_070401987.1, WP_083278284.1, WP_070403023.1, WP_070403988.1, WP_070404258.1, WP_070403115.1, WP_070403301.1, WP_029603790.1, WP_035979187.1, WP_070404290.1, WP_070402046.1, WP_070402234.1, WP_083278343.1, WP_070402445.1, WP_083278376.1, WP_083278417.1, WP_070402899.1, WP_070403242.1, WP_083278438.1, WP_029604945.1, WP_070401872.1, WP_070403383.1, WP_070401829.1, WP_070401830.1, WP_083278262.1, WP_083278497.1